# RNA processing > pre-mRNA splicing > U6-associated LSm accessory ribonucleoprotein complex

Organism: Triticum turgidum
Source: MapMan bin assignment (PLAZA 5.0)

RNA processing > pre-mRNA splicing > U6-associated LSm accessory ribonucleoprotein complex > component LSm1 (1):
LSM1

RNA processing > pre-mRNA splicing > U6-associated LSm accessory ribonucleoprotein complex > component LSm3 (2):
TRITD1Bv1G156390, TRITD1Av1G170230

RNA processing > pre-mRNA splicing > U6-associated LSm accessory ribonucleoprotein complex > component LSm4 (1):
LSM4

RNA processing > pre-mRNA splicing > U6-associated LSm accessory ribonucleoprotein complex > component LSm5 (1):
LSM5

RNA processing > pre-mRNA splicing > U6-associated LSm accessory ribonucleoprotein complex > component LSm6 (2):
TRITD2Av1G169880, TRITD2Bv1G141280

RNA processing > pre-mRNA splicing > U6-associated LSm accessory ribonucleoprotein complex > component LSm7 (3):
TRITD2Av1G280030, TRITD7Av1G199520, TRITD7Bv1G146730

RNA processing > pre-mRNA splicing > U6-associated LSm accessory ribonucleoprotein complex > component LSm8 (1):
LSM8

Identifier: 16.2.3
Parent bin: RNA processing > pre-mRNA splicing
Child terms with annotated genes: RNA processing > pre-mRNA splicing > U6-associated LSm accessory ribonucleoprotein complex > component LSm1 (1); RNA processing > pre-mRNA splicing > U6-associated LSm accessory ribonucleoprotein complex > component LSm3 (2); RNA processing > pre-mRNA splicing > U6-associated LSm accessory ribonucleoprotein complex > component LSm4 (1); RNA processing > pre-mRNA splicing > U6-associated LSm accessory ribonucleoprotein complex > component LSm5 (1); RNA processing > pre-mRNA splicing > U6-associated LSm accessory ribonucleoprotein complex > component LSm6 (2); RNA processing > pre-mRNA splicing > U6-associated LSm accessory ribonucleoprotein complex > component LSm7 (3); RNA processing > pre-mRNA splicing > U6-associated LSm accessory ribonucleoprotein complex > component LSm8 (1)
